Carbohydrate-active enzymes of one genome, by CAZy family (locus or protein name [GenBank protein]).
Glycoside Hydrolases (GH) in 10 proteins; GlycosylTransferases (GT) in 14 proteins; Carbohydrate Esterases (CE) in 4 proteins; Carbohydrate-Binding Modules (CBM) in 6 proteins

GH3 (1): Curi_c15340 [AFS78543.1]
GH18 (3): Curi_c10160 [AFS78030.1]; Curi_c13220 [AFS78333.1]; Curi_c20930 [AFS79097.1]
GH23 (1): Curi_c09910 [AFS78006.1]
GH26 (1): Curi_c21530 (CelH) [AFS79156.1]
GH77 (1): Curi_c10240 (MalQ) [AFS78038.1]
GHnc (1): Curi_c25150 [AFS79510.1]
GT2 (4): Curi_c07400 [AFS77813.1]; Curi_c20950 [AFS79099.1]; Curi_c13990 [AFS78409.1]; Curi_c26340 [AFS79629.1]
GT4 (1): Curi_c25090 [AFS79504.1]
GT5 (1): Curi_c05990 (GlgA) [AFS77673.1]
GT26 (1): Curi_c20770 (TagA) [AFS79081.1]
GT28 (1): Curi_c13010 (MurG) [AFS78312.1]
GT35 (1): Curi_c06000 (GlgP) [AFS77674.1]
GT51 (1): Curi_c10350 (Pbpa2) [AFS78049.1]
GT119 (3): Curi_c13000 (SpovE) [AFS78311.1]; Curi_c10720 (Roda1) [AFS78086.1]; Curi_c09600 (FtsW) [AFS77976.1]
GTnc (1): Curi_c15620 [AFS78570.1]
CE4 (4): Curi_c08330 (PdaB) [AFS77906.1]; Curi_c28390 [AFS79831.1]; Curi_c06280 [AFS77701.1]; Curi_c15490 [AFS78558.1]
CBM34+GH13 (1): Curi_c06010 (Apu) [AFS77675.1]
CBM50 (2): Curi_c01480 [AFS77228.1]; Curi_c28430 [AFS79835.1]
CBM50+CBM50 (1): Curi_c21520 [AFS79155.1]
CBM50+CBM50+CBM50+CBM50 (1): Curi_c03460 (LysM) [AFS77421.1]
CBMnc+GH13 (1): Curi_c05950 [AFS77669.1]

This is Gottschalkia acidurici 9a.